Organism: Jatropha curcas

Inferred computationally, by protein orthology, from the curated rice pathway; names of forms and residue numbers follow that pathway's proteins.

Steps, following the curated links (steps without a link are placed after those that make their inputs):

Step 1: fungal pathogen recognition step1 by LYP6
Inputs: LYP6 (JcCA0296621.20) [plasma membrane] + chitin [extracellular region]
Outputs: chitin:LYP6 [plasma membrane]
Where:
  chitin = complex of GlcNAc
  GlcNAc = aldehydo-N-acetyl-D-glucosamine
  chitin:LYP6 = complex of LYP6 (JcCA0296621.20), chitin (from fungal pathogen)
  chitin (from fungal pathogen) = complex of GlcNAc
Next: step 2

Step 2: Fungal recognition step 2: LYP6:chitin activates CERK1
Inputs: CERK1:RacGEF1 + chitin:LYP6
Outputs: chitin:LYP6:phospho-CERK1:RacGEF1
Takes place in: plasma membrane
Where:
  CERK1:RacGEF1 = complex of Homologues of RacGEF1, Homologues of CERK1
  Homologues of RacGEF1 = any of JcCA0043771.10, JcCA0130881.10, JcCA0304441.20, JcCB0305141.40
  Homologues of CERK1 = any of CERK1 (JcCB0181311.10), CERK1 (JcCB0960711.10), CERK1 (JcCA0278611.10), CERK1 (JcCB0379541.10)
  chitin:LYP6:phospho-CERK1:RacGEF1 = complex of chitin:LYP6, Homologues of phosphorylated-CERK1, Homologues of RacGEF1
  Homologues of phosphorylated-CERK1 = any of phospho-phosphorylated-CERK1 (JcCB0181311.10), phospho-phosphorylated-CERK1 (JcCB0960711.10), phospho-phosphorylated-CERK1 (JcCA0278611.10), phospho-phosphorylated-CERK1 (JcCB0379541.10)
  phospho-phosphorylated-CERK1 (JcCB0181311.10): with phosphorylated residue
  phospho-phosphorylated-CERK1 (JcCB0960711.10): with phosphorylated residue
  phospho-phosphorylated-CERK1 (JcCA0278611.10): with phosphorylated residue
  phospho-phosphorylated-CERK1 (JcCB0379541.10): with phosphorylated residue
Next: step 3

Step 3: Fungal recognition by LYP6 step 3: activation of Rac1
Inputs: GTP [cytosol] + Rac1GTPase:GDP [plasma membrane]
Outputs: GDP [cytosol] + Rac1GTPase:GTP [plasma membrane]
Enzyme or catalyst: chitin:LYP6:phospho-CERK1:RacGEF1 [plasma membrane], guanyl-nucleotide exchange factor activity
Where:
  Rac1GTPase:GDP = complex of Homologues of RAC1, GDP
  Homologues of RAC1 = any of RAC1 (JcCB0740621.10), RAC1 (JcCB0582281.10), RAC1 (JcCB0470521.10)
  Rac1GTPase:GTP = complex of Homologues of RAC1
Next: step 10

Step 4: Fungal recognition step 2: CEBiP:chitin activates CERK1
Inputs: CERK1:RacGEF1 + 2xCEBiP:Chitin
Outputs: Chitin:CEBiP:PhosCERK1:RacGEF1
Takes place in: plasma membrane
Where:
  2xCEBiP:Chitin = complex of 2 Homologues of CEBiP, chitin (from fungal pathogen)
  Homologues of CEBiP = any of CEBiP (JcCB0305381.10), CEBiP (JcCA0265151.10)
  Chitin:CEBiP:PhosCERK1:RacGEF1 = complex of Homologues of RacGEF1, Homologues of phosphorylated-CERK1, 2xCEBiP:Chitin

Step 5: Fungal recognition Step 3: activation of Rac1 by Chitin: CEBiP:-phospho-CERK1:RacGEF1
Inputs: GTP [cytosol] + 2 Rac1GTPase:GDP [plasma membrane]
Outputs: GDP [cytosol] + Rac1GTPase:GTP [plasma membrane]
Enzyme or catalyst: Chitin:CEBiP:PhosCERK1:RacGEF1 [plasma membrane], guanyl-nucleotide exchange factor activity
Next: step 10

Step 6: Fungal recognition by LYP4 step 3: activation of Rac1
Inputs: GTP [cytosol] + Rac1GTPase:GDP [plasma membrane]
Outputs: GDP [cytosol] + Rac1GTPase:GTP [plasma membrane]
Enzyme or catalyst: chitin:LYP4:phospho-CERK1:RacGEF1 [plasma membrane], guanyl-nucleotide exchange factor activity
Where:
  chitin:LYP4:phospho-CERK1:RacGEF1 = complex of chitin:LYP4, Homologues of phosphorylated-CERK1, Homologues of RacGEF1
  chitin:LYP4 = complex of LYP4 (JcCA0296621.20), chitin (from fungal pathogen)
Next: step 10

Step 7: Bacterial pathogen recognition by LYP4 step 3: activation of Rac1
Inputs: GTP [cytosol] + Rac1GTPase:GDP [plasma membrane]
Outputs: GDP [cytosol] + Rac1GTPase:GTP [plasma membrane]
Enzyme or catalyst: peptidoglycan:LYP4:Phospho-CERK1:RacGEF1: [plasma membrane], guanyl-nucleotide exchange factor activity
Where:
  peptidoglycan:LYP4:Phospho-CERK1:RacGEF1: = complex of peptidoglycan:LYP4, Homologues of phosphorylated-CERK1, Homologues of RacGEF1
  peptidoglycan:LYP4 = complex of LYP4 (JcCA0296621.20), Peptidoglycan (from bacterial pathogen)
  Peptidoglycan (from bacterial pathogen) = complex of peptidoglycan
  peptidoglycan (as a complex) = complex of peptidoglycan
Next: step 10

Step 8: dephosphorylation of Rac1:GTP
Inputs: GDP [cytosol] + Rac1GTPase:GTP [plasma membrane]
Outputs: GTP [cytosol] + Rac1GTPase:GDP [plasma membrane]
Positive regulators: Homologues of SPIN6 [nucleoplasm]
Where:
  Homologues of SPIN6 = any of JcCA0286981.10, JcCB0188331.10, JcCB0336621.10

Step 9: Bacterial recognition by LYP6 step3:activation of Rac1 by LYP6:phospho-CERK1:RacGEF1
Inputs: GTP [cytosol] + Rac1GTPase:GDP [plasma membrane]
Outputs: GDP [cytosol] + Rac1GTPase:GTP [plasma membrane]
Enzyme or catalyst: peptidoglycan:LYP6:phospho-CERK1:RacGEF1: [plasma membrane], GTP-dependent protein kinase activity (EC 2.7.11)
Where:
  peptidoglycan:LYP6:phospho-CERK1:RacGEF1: = complex of peptidoglycan:LYP6, Homologues of phosphorylated-CERK1, Homologues of RacGEF1
  peptidoglycan:LYP6 = complex of LYP6 (JcCA0296621.20), Peptidoglycan (from bacterial pathogen)
Next: step 10

Step 10: RBOHB generate superoxide in plasma membrane in response to biotic stress
Inputs: O2 + NADPH
Outputs: NADP+ + H+ + O2.-
Takes place in: cytosol
Enzyme or catalyst: phospho-phosphorylated-RBOHB (JcCA0315831.10) [plasma membrane], oxidoreductase activity, acting on NAD(P)H (EC 1.6)
Where:
  O2.- = superoxide
  phospho-phosphorylated-RBOHB (JcCA0315831.10): with phosphorylated residue

Step 11: Superoxide dismutase cytosol
Inputs: H+ + O2.-
Outputs: O2 + H2O2
Takes place in: cytosol
Enzyme or catalyst: Homologues of copper/zinc superoxide dismutase, superoxide dismutase copper chaperone activity
Where:
  Homologues of copper/zinc superoxide dismutase = any of JcCB0065971.10, JcCB0249431.10
Follows, from another pathway: RBOHs generate superoxide from oxygen in plasma membrane

Step 12: phosphorylation of RBOHB by SDS2 complex
Inputs: RBOHB (JcCA0315831.10)
Outputs: phospho-phosphorylated-RBOHB (JcCA0315831.10)
Takes place in: plasma membrane
Enzyme or catalyst: Homologues of phosphorylated-RLCK176 [cytosol], protein kinase activity
Where:
  Homologues of phosphorylated-RLCK176 = any of phospho-phosphorylated-RLCK176 (JcCB0429581.10), phospho-phosphorylated-RLCK176 (JcCB0341121.10)
  phospho-phosphorylated-RLCK176 (JcCB0429581.10): with phosphorylated residue
  phospho-phosphorylated-RLCK176 (JcCB0341121.10): with phosphorylated residue

Step 13: fungal pathogen recognition step1 by LYP4
Inputs: LYP4 (JcCA0296621.20) [plasma membrane] + chitin [extracellular region]
Outputs: chitin:LYP4 [plasma membrane]

Participating genes (22): JcCA0043771.10, JcCA0130881.10, JcCA0265151.10, JcCA0278611.10, JcCA0286981.10, JcCA0296621.20, JcCA0304441.20, JcCA0315831.10, JcCB0065971.10, JcCB0181311.10, JcCB0188331.10, JcCB0249431.10, JcCB0305141.40, JcCB0305381.10, JcCB0336621.10, JcCB0341121.10, JcCB0379541.10, JcCB0429581.10, JcCB0470521.10, JcCB0582281.10, JcCB0740621.10, JcCB0960711.10

Name of the pathway: Recognition of fungal and bacterial pathogens and immunity response
Plant Reactome R-JCU-9611432; GO: response to stress (GO:0006950)

Parent pathway: Responses to stimuli: biotic stimuli and stresses